A KEGG organism pathway
Organism: Herbaspirillum rubrisubalbicans (Prokaryotes > Bacteria > Betaproteobacteria > Herbaspirillum)
Projected from a reference pathway through KEGG orthologs, so not all of it need apply to this organism.

Reactions:
- 1-Acyl-sn-glycerol 3-phosphate => Phosphatidate. Phosphatidate + CoA <=> 1-Acyl-sn-glycerol 3-phosphate + Acyl-CoA (R02241, EC 2.3.1.51). Catalysed by 1-acyl-sn-glycerol-3-phosphate acyltransferase: plsC (Hrubri_0454), plsC (Hrubri_0683).
- D-Glucose 1-phosphate => UDP-glucose. UTP + D-Glucose 1-phosphate <=> Diphosphate + UDP-glucose (R00289, EC 2.7.7.9). Catalysed by UTP---glucose-1-phosphate uridylyltransferase: Hrubri_1888.
- Glycerol => sn-Glycerol 3-phosphate. ATP + Glycerol <=> ADP + sn-Glycerol 3-phosphate (R00847, EC 2.7.1.30). Catalysed by glycerol kinase: glpK (Hrubri_0771), glpK (Hrubri_2710).
- Acyl phosphate + sn-Glycerol 3-phosphate => 1-Acyl-sn-glycerol 3-phosphate. Acyl phosphate + sn-Glycerol 3-phosphate <=> 1-Acyl-sn-glycerol 3-phosphate + Orthophosphate (R12241, EC 2.3.1.275). Catalysed by acyl phosphate:glycerol-3-phosphate acyltransferase: plsY (Hrubri_0718).
- 1,2-Diacyl-sn-glycerol => 1,2-Diacyl-3-alpha-D-glucosyl-sn-glycerol. UDP-glucose + 1,2-Diacyl-sn-glycerol <=> UDP + 1,2-Diacyl-3-alpha-D-glucosyl-sn-glycerol (R10850, EC 2.4.1.337). Catalysed by 1,2-diacylglycerol 3-alpha-glucosyltransferase/glucuronosyltransferase: Hrubri_1065.
- Glycerone => Glycerone phosphate. Phosphoenolpyruvate + Glycerone <=> Pyruvate + Glycerone phosphate (R01012, EC 2.7.1.121). Catalysed by phosphoenolpyruvate---glycerone phosphotransferase subunit DhaK: dhaK (Hrubri_0899); phosphoenolpyruvate---glycerone phosphotransferase subunit DhaL: dhaL (Hrubri_0898).
- D-Glyceraldehyde <=> D-Glycerate. D-Glyceraldehyde + NAD+ + H2O <=> D-Glycerate + NADH + H+ (R01752, EC 1.2.1.3). Catalysed by aldehyde dehydrogenase (NAD+): Hrubri_0820, Hrubri_0945, Hrubri_2135, Hrubri_2484.
- D-Glycerate => 2-Phospho-D-glycerate. D-Glycerate + ATP <=> 2-Phospho-D-glycerate + ADP (R08572, EC 2.7.1.165). Catalysed by glycerate 2-kinase: Hrubri_1898.
- Glycerol <=> D-Glyceraldehyde. Glycerol + NADP+ <=> D-Glyceraldehyde + NADPH + H+ (R01041, EC 1.1.1.2). Catalysed by alcohol dehydrogenase (NADP+): adhP (Hrubri_4440).
- Acyl-[acyl-carrier protein] => Acyl phosphate. Acyl-[acyl-carrier protein] + Orthophosphate <=> Acyl phosphate + Acyl-carrier protein (R12240, EC 2.3.1.274). Catalysed by phosphate acyltransferase: plsX (Hrubri_1806).

Name of this pathway: Glycerolipid metabolism - Herbaspirillum rubrisubalbicans
KEGG pathway hrb00561
Class: Metabolism > Lipid metabolism
